# Nucleotide metabolism > purines > extracellular ATP > adenine uptake transporter (AZG)

Organism: Quercus lobata
Source: MapMan bin assignment (PLAZA 5.0)

Genes assigned to this bin (3):
- AZG1 (AZA-guanine resistant1)
- AZG2 (Xanthine/uracil permease family protein)
- LOC115952423 (adenine/guanine permease AZG1-like)

Identifier: 6.1.6.5
Parent bin: Nucleotide metabolism > purines > extracellular ATP
